DTTP biosynthesis in Paenibacillus oryzisoli

Class: Pyrimidine metabolism. Proteins placed by automatic annotation (unreviewed entries).

Member: thymidylate synthase (EC 2.1.1.45). Genes: thyA (A8708_01920, A0A198A7C8)
  dUMP + (6R)-5,10-methylene-5,6,7,8-tetrahydrofolate = 7,8-dihydrofolate + dTMP [RHEA:12104]
